Organism: Halococcus saccharolyticus DSM 5350. Proteins placed by automatic annotation (unreviewed entries).

Sub-pathway: adenosylcobalamin from cob(II)yrinate a,c-diamide
Step 7 of 7: adenosylcobinamide-GDP ribazoletransferase (EC 2.7.8.26). Genes: cobS (C449_09374, M0MHP0)
  alpha-ribazole 5'-phosphate + adenosylcob(III)inamide-GDP = adenosylcob(III)alamin 5'-phosphate + GMP + H(+) [RHEA:23560]
  alpha-ribazole + adenosylcob(III)inamide-GDP = adenosylcob(III)alamin + GMP + H(+) [RHEA:16049]

Not placed at a step:
Other members. Genes: cobQ (C449_09349, M0MHN5), C449_09399 (M0MHP5), cobD (C449_09379, M0MJE8), C449_09404 (M0MJF3), C449_09459 (M0MKA2)

Pathway: adenosylcobalamin biosynthesis (cofactor biosynthesis) in Halococcus saccharolyticus DSM 5350.
